Organism: Solimonas fluminis. Proteins placed by automatic annotation (unreviewed entries).

Sub-pathway: precorrin-2 from uroporphyrinogen III
Step 1 of 1: uroporphyrinogen-III C-methyltransferase (EC 2.1.1.107); precorrin-2 dehydrogenase (EC 1.3.1.76); sirohydrochlorin ferrochelatase (EC 4.99.1.4). Genes: cobA (C3942_15780, A0A2S5TD13)
  uroporphyrinogen III + 2 S-adenosyl-L-methionine = precorrin-2 + 2 S-adenosyl-L-homocysteine + H(+) [RHEA:32459]
  precorrin-2 + NAD(+) = sirohydrochlorin + NADH + 2 H(+) [RHEA:15613]
  siroheme + 2 H(+) = sirohydrochlorin + Fe(2+) [RHEA:24360]

Pathway: siroheme biosynthesis (porphyrin-containing compound metabolism) in Solimonas fluminis.
